Organism: Zea mays CML103
Source: MaizeGDB_E2P2_CML103 E2P2 pathway table (computationally predicted pathway/genome database)

Reactions in order:
1. nicotinate + 5-phospho-α-D-ribose 1-diphosphate + ATP + H2O => β-nicotinate D-ribonucleotide + diphosphate + ADP + phosphate (EC 6.3.4.21)
   enzyme: nicotinate phosphoribosyltransferase, encoded by Zm00021ab064190, Zm00021ab082990, Zm00021ab430570
   follows step 11, 2
2. β-nicotinate D-ribonucleotide + H2O => D-ribofuranose 5-phosphate + nicotinate + H+ (EC 3.2.2)
   no enzyme is linked to this step in the database
   follows step 4
3. H+ + nicotinate + D-ribulose 1-phosphate => β-D-ribosylnicotinate + phosphate (EC 2.4.2)
   no enzyme is linked to this step in the database
   follows step 11
4. β-D-ribosylnicotinate + ATP => H+ + β-nicotinate D-ribonucleotide + ADP (EC 2.7.1.173)
   no enzyme is linked to this step in the database
5. β-nicotinate D-ribonucleotide + ATP + H+ => nicotinate adenine dinucleotide + diphosphate (EC 2.7.7.18)
   enzyme: nicotinate-nucleotide adenylyltransferase, encoded by Zm00021ab193820
   follows step 1
6. ATP + nicotinate adenine dinucleotide + L-glutamine + H2O => H+ + L-glutamate + AMP + diphosphate + NAD+ (EC 6.3.5.1)
   enzyme: NAD(+) synthase (glutamine-hydrolyzing), encoded by Zm00021ab095030
7. β-nicotinamide D-ribonucleotide + H2O => 1-(β-D ribofuranosyl)nicotinamide + phosphate (EC 3.1.3.5)
   enzyme: 5'-nucleotidase, encoded by Zm00021ab059570, Zm00021ab156930, Zm00021ab221370, Zm00021ab307250, Zm00021ab318890, Zm00021ab339540, Zm00021ab367590
   follows step 8
8. NAD+ + H2O => AMP + β-nicotinamide D-ribonucleotide + 2 H+ (EC 3.6.1.22; location: periplasm (sensu Gram-negative Bacteria), cytosol)
   enzyme: NAD(+) diphosphatase, encoded by Zm00021ab075140, Zm00021ab093890, Zm00021ab172840, Zm00021ab192600, Zm00021ab257210, Zm00021ab279870, Zm00021ab285030, Zm00021ab357320, Zm00021ab383810, Zm00021ab386420, Zm00021ab393720
   follows step 6
9. β-nicotinamide D-ribonucleotide + H2O => D-ribofuranose 5-phosphate + nicotinamide + H+ (EC 3.2.2.14, 3.2.2.6)
   no enzyme is linked to this step in the database
10. 1-(β-D ribofuranosyl)nicotinamide + H2O => D-ribofuranose + nicotinamide + H+ (EC 3.2.2.3)
   enzyme: uridine nucleosidase, encoded by Zm00021ab032240, Zm00021ab039440, Zm00021ab178100
   follows step 7
11. nicotinamide + H2O => ammonium + nicotinate (EC 3.5.1.19)
   enzyme: nicotinamidase, encoded by Zm00021ab055100, Zm00021ab055120, Zm00021ab077160, Zm00021ab186370, Zm00021ab240350, Zm00021ab249910, Zm00021ab258870
   follows step 9

Genes (33): Zm00021ab064190, Zm00021ab082990, Zm00021ab430570, Zm00021ab193820, Zm00021ab095030, Zm00021ab059570, Zm00021ab156930, Zm00021ab221370, Zm00021ab307250, Zm00021ab318890, Zm00021ab339540, Zm00021ab367590, Zm00021ab075140, Zm00021ab093890, Zm00021ab172840, Zm00021ab192600, Zm00021ab257210, Zm00021ab279870, Zm00021ab285030, Zm00021ab357320, Zm00021ab383810, Zm00021ab386420, Zm00021ab393720, Zm00021ab032240, Zm00021ab039440, Zm00021ab178100, Zm00021ab055100, Zm00021ab055120, Zm00021ab077160, Zm00021ab186370, Zm00021ab240350, Zm00021ab249910, Zm00021ab258870

Pathway name: pyridine nucleotide cycling (plants)

Identifier: PWY-5381
Pathway class: NAD Metabolism
Linked pathways: β-nicotinate D-ribonucleotide -> NAD de novo biosynthesis I (from aspartate)
Evidence in the reference record: computational

Summary (from the reference record of this pathway):
General background: The pyridine nucleotide NAD and NADP are ubiquitous coenzymes that may have impact on virtually every metabolic pathway in the cell [PMID 16714307]. The biosynthesis of NAD in plants is realized via two major routes the de novo synthesis of NAD (see NAD biosynthesis I (from aspartate)) and the pyridine nucleotide cycle (this pathway). The name of the latter was coined to summarize the various routes of degradation and salvage of pyridine compounds [PMID 4306794]. In dependence on the plant species investigated the pyridine nucleotide cycle may involve a varying number of steps emphasizing the flexibility of this pathway in response to organism-specific and/or environmental conditions [PMID 15837705]. The pyridine nucleotide cycling pathway ensures the homeostatic replenishment of NAD when the coenzyme has been involved in NAD consuming reactions. The pathway is fairly similar to the bacterial variant (NAD salvage pathway I) with the exception that some enzymes, e.g. NMN amidohydrolase, NAD synthase (NH3-dependent) have not been identified in plants, and that plants are capable of by-passing enzymes under certain conditions, hence conferring a broader adaptability [PMID 16714307]. About the pathway: The anaplerotic enzyme of the pyridine nucleotide cycle is quinolinic acid phosphoribosyltransferase (QPRtase) (NAD biosynthesis I (from aspartate)) forming nicotinate mononucleotide (NaMN) which may be considered as the start compound of this cycle [PMID 11198422]. From there two different routes can be taken to produce nicotinate, an important intermediate that gives rise to several secondary metabolites, e.g. trigonelline. The enzyme catalyzing the direct conversion to nicotinate, i.e. NaMN nucleosidase (synonym NaMN glycohydrolase - NaMN-Ghase) has been partially purified from tobacco. The other route comprises several enzymatic steps that include the formation of the main intermediates nicotinate adenine dinucleotide (NaAD), NAD, nicotinamide mononucleotide (NMN) and nicotinamide. The enzyme that catalyzes the final step of the formation of nicotinate from nicotinamide, i.e. nicotinamidase has been identified in several plants [PMID 13790768] [PMID 15837705] indicating the main stream of this pathway. The reverse reaction catalyzed by nicotinamide phosphoribosyltransferase (NPRT) has not been detected in plants [PMID 15837705]. The final step closing the cycle by converting nicotinate to nicotinate mononucleotide (NaMN) is catalyzed by nicotinic acid phosphoribosyltransferase (Na-PRtase) [PMID 16658750]. This enzyme expressed a high affinity towards nicotinate but did not accept nicotinamide as its counterpart enzyme in animals. The pathway displays two additional routes that can be taken to form either nicotinamide from NMN or nicotinate mononucleotide (NaMN) from nicotinate. Both form the nucleotide riboside intermediates that are catabolized by 5'-nucleotidase and NMN nucleosidase (via NMN riboside) and nucleoside phosphorylase and nicotinate ribose kinase (via nicotinate riboside), respectively. Some of those activities and the nucleoside ribosides have been found in plants [PMID 16714307] [PMID 15837705] [PMID 6295388] but the enzymes remain to be further characterized.
